Organism: Enhygromyxa salina. Proteins placed by automatic annotation (unreviewed entries).

Sub-pathway: IMP from hypoxanthine
Step 1 of 1: hypoxanthine phosphoribosyltransferase (EC 2.4.2.8). Genes: hpt (ENSA5_06780, A0A2S9YHG6)
  IMP + diphosphate = hypoxanthine + 5-phospho-alpha-D-ribose 1-diphosphate [RHEA:17973]
  GMP + diphosphate = guanine + 5-phospho-alpha-D-ribose 1-diphosphate [RHEA:25424]

Pathway: IMP biosynthesis via salvage pathway (purine metabolism) in Enhygromyxa salina.
